Organism: Pisum sativum
Source: MapMan bin assignment (PLAZA 5.0)

Genes assigned to this bin (5):
Psat4g057840, Psat7g023720, Psat0s2720g0040, Psat1g056960, Psat4g162520

MapMan bin: Cell wall organisation > cellulose > cellulose synthase complex (CSC) > microtubule-dependent CSC insertion > regulatory protein (CMU)
Identifier: 21.1.1.4.3
Parent bin: Cell wall organisation > cellulose > cellulose synthase complex (CSC) > microtubule-dependent CSC insertion
